Glycine cleavage in Limnospira indica PCC 8005

Genome GCF_000973065.1 (Cyanobacteriota); 5 of 5 orthologous groups present.

- GcvP1, Glycine cleavage system protein P (pyridoxal-binding), N-terminal domain (COG0403; EC 1.4.4.2): XZ46_RS26165 (WP_008056182.1, 979 aa)
  N(6)-[(R)-lipoyl]-L-lysyl-[glycine-cleavage complex H protein] + glycine + H(+) = N(6)-[(R)-S(8)-aminomethyldihydrolipoyl]-L-lysyl-[glycine-cleavage complex H protein] + CO2
- GcvP2, Glycine cleavage system protein P (pyridoxal-binding), C-terminal domain (COG1003; EC 1.4.4.2): XZ46_RS26165 (WP_008056182.1, 979 aa)
  N(6)-[(R)-lipoyl]-L-lysyl-[glycine-cleavage complex H protein] + glycine + H(+) = N(6)-[(R)-S(8)-aminomethyldihydrolipoyl]-L-lysyl-[glycine-cleavage complex H protein] + CO2
- GcvT, Glycine cleavage system protein T (aminomethyltransferase) (COG0404; EC 2.1.2.10): XZ46_RS01480 (WP_006621970.1, 370 aa)
  N(6)-[(R)-S(8)-aminomethyldihydrolipoyl]-L-lysyl-[protein] + (6S)-5,6,7,8-tetrahydrofolate = N(6)-[(R)-dihydrolipoyl]-L-lysyl-[protein] + (6R)-5,10-methylene-5,6,7,8-tetrahydrofolate + NH4(+)
- GcvH, Glycine cleavage system protein H (lipoate-binding) (COG0509): XZ46_RS04295 (WP_006621397.1, 129 aa)
- Lpd, Dihydrolipoyl dehydrogenase (COG1249; EC 1.8.1.4): XZ46_RS07545 (WP_008049408.1, 474 aa), XZ46_RS08465 (WP_008049642.1, 484 aa), XZ46_RS14260 (WP_048895100.1, 476 aa), XZ46_RS22140 (WP_008054061.1, 447 aa)
  N(6)-[(R)-dihydrolipoyl]-L-lysyl-[protein] + NAD(+) = N(6)-[(R)-lipoyl]-L-lysyl-[protein] + NADH + H(+)
